Organism: Leucobacter luti. Proteins placed by automatic annotation (unreviewed entries).

Sub-pathway: 2-hydroxy-3-oxobutyl phosphate from D-ribulose 5-phosphate
Step 1 of 1: 3,4-dihydroxy-2-butanone-4-phosphate synthase (EC 4.1.99.12); GTP cyclohydrolase II (EC 3.5.4.25). Genes: ribA (EV139_2367, A0A4Q7TSH2), ribA (EDF62_2352, A0A4R6RUU0)
  D-ribulose 5-phosphate = (2S)-2-hydroxy-3-oxobutyl phosphate + formate + H(+) [RHEA:18457]
  GTP + 4 H2O = 2,5-diamino-6-hydroxy-4-(5-phosphoribosylamino)-pyrimidine + formate + 2 phosphate + 3 H(+) [RHEA:23704]

Sub-pathway: 5-amino-6-(D-ribitylamino)uracil from GTP
Step 2 of 4: diaminohydroxyphosphoribosylaminopyrimidine deaminase (EC 3.5.4.26); 5-amino-6-(5-phosphoribosylamino)uracil reductase (EC 1.1.1.193). Genes: EV139_2369 (A0A4Q7TRT1), EDF62_2354 (A0A4R6RWK6)
  2,5-diamino-6-hydroxy-4-(5-phosphoribosylamino)-pyrimidine + H2O + H(+) = 5-amino-6-(5-phospho-D-ribosylamino)uracil + NH4(+) [RHEA:21868]
  5-amino-6-(5-phospho-D-ribitylamino)uracil + NADP(+) = 5-amino-6-(5-phospho-D-ribosylamino)uracil + NADPH + H(+) [RHEA:17845]

Sub-pathway: riboflavin from 2-hydroxy-3-oxobutyl phosphate and 5-amino-6-(D-ribitylamino)uracil
Step 1 of 2: 6,7-dimethyl-8-ribityllumazine synthase (EC 2.5.1.78). Genes: ribH (EV139_2366, A0A4Q7TR38), ribH (EDF62_2351, A0A4R6RUT3)
  (2S)-2-hydroxy-3-oxobutyl phosphate + 5-amino-6-(D-ribitylamino)uracil = 6,7-dimethyl-8-(1-D-ribityl)lumazine + phosphate + 2 H2O + H(+) [RHEA:26152]

Pathway: riboflavin biosynthesis (cofactor biosynthesis) in Leucobacter luti.
